IMP biosynthesis via de novo pathway in Nadsonia fulvescens var. elongata DSM 6958

Class: Purine metabolism. Proteins placed by automatic annotation (unreviewed entries).

Sub-pathway: 5-amino-1-(5-phospho-D-ribosyl)imidazole from N(2)-formyl-N(1)-(5-phospho-D-ribosyl)glycinamide
Step 1 of 2: phosphoribosylformylglycinamidine synthase (EC 6.3.5.3). Genes: NADFUDRAFT_51253 (A0A1E3PM19)
  N(2)-formyl-N(1)-(5-phospho-beta-D-ribosyl)glycinamide + L-glutamine + ATP + H2O = 2-formamido-N(1)-(5-O-phospho-beta-D-ribosyl)acetamidine + L-glutamate + ADP + phosphate + H(+) [RHEA:17129]
Step 2 of 2: phosphoribosylformylglycinamidine cyclo-ligase (EC 6.3.3.1); phosphoribosylamine--glycine ligase (EC 6.3.4.13). Genes: NADFUDRAFT_80913 (A0A1E3PQN2)
  2-formamido-N(1)-(5-O-phospho-beta-D-ribosyl)acetamidine + ATP = 5-amino-1-(5-phospho-beta-D-ribosyl)imidazole + ADP + phosphate + H(+) [RHEA:23032]
  5-phospho-beta-D-ribosylamine + glycine + ATP = N(1)-(5-phospho-beta-D-ribosyl)glycinamide + ADP + phosphate + H(+) [RHEA:17453]

Sub-pathway: 5-amino-1-(5-phospho-D-ribosyl)imidazole-4-carboxylate from 5-amino-1-(5-phospho-D-ribosyl)imidazole (carboxylase route)
Step 1 of 1: phosphoribosylaminoimidazole carboxylase (EC 4.1.1.21). Genes: NADFUDRAFT_47592 (A0A1E3PGQ0)
  5-amino-1-(5-phospho-D-ribosyl)imidazole-4-carboxylate + H(+) = 5-amino-1-(5-phospho-beta-D-ribosyl)imidazole + CO2 [RHEA:10792]

Sub-pathway: 5-amino-1-(5-phospho-D-ribosyl)imidazole-4-carboxamide from 5-amino-1-(5-phospho-D-ribosyl)imidazole-4-carboxylate
Step 2 of 2: adenylosuccinate lyase (EC 4.3.2.2). Genes: NADFUDRAFT_84083 (A0A1E3PFH5)
  N(6)-(1,2-dicarboxyethyl)-AMP = fumarate + AMP [RHEA:16853]
  (2S)-2-[5-amino-1-(5-phospho-beta-D-ribosyl)imidazole-4-carboxamido]succinate = 5-amino-1-(5-phospho-beta-D-ribosyl)imidazole-4-carboxamide + fumarate [RHEA:23920]

Sub-pathway: IMP from 5-formamido-1-(5-phospho-D-ribosyl)imidazole-4-carboxamide
Step 1 of 1: IMP cyclohydrolase (EC 3.5.4.10); phosphoribosylaminoimidazolecarboxamide formyltransferase (EC 2.1.2.3). Genes: NADFUDRAFT_53218 (A0A1E3PDR0)
  IMP + H2O = 5-formamido-1-(5-phospho-D-ribosyl)imidazole-4-carboxamide [RHEA:18445]
  (6R)-10-formyltetrahydrofolate + 5-amino-1-(5-phospho-beta-D-ribosyl)imidazole-4-carboxamide = 5-formamido-1-(5-phospho-D-ribosyl)imidazole-4-carboxamide + (6S)-5,6,7,8-tetrahydrofolate [RHEA:22192]

Sub-pathway: N(1)-(5-phospho-D-ribosyl)glycinamide from 5-phospho-alpha-D-ribose 1-diphosphate
Step 1 of 2: amidophosphoribosyltransferase (EC 2.4.2.14). Genes: NADFUDRAFT_46033 (A0A1E3PP38), NADFUDRAFT_73867 (A0A1E3PP73)
  5-phospho-beta-D-ribosylamine + L-glutamate + diphosphate = 5-phospho-alpha-D-ribose 1-diphosphate + L-glutamine + H2O [RHEA:14905]

Not placed at a step:
Other members. Genes: NADFUDRAFT_45523 (A0A1E3PRE7)
